AGORA2 Enterobacter cloacae ERR2221114: CoA synthesis
Organism: Enterobacter cloacae ERR2221114
11 reactions and 12 genes.

1. 3-methyl-2-oxobutanoate hydroxymethyltransferase (MOHMT), EC 2.1.2.11
   3-methyl-2-oxobutanoate + Water + 5,10-Methylenetetrahydrofolate -> 2-Dehydropantoate + 5,6,7,8-Tetrahydrofolate  (cytosol)
   Genes: ERR2221114.contigs.RAST.CDS.293

2. 2 dehydropantoate 2 reductase (DPRr), EC 1.1.1.169
   2-Dehydropantoate + proton + Nicotinamide adenine dinucleotide phosphate - reduced <-> Nicotinamide adenine dinucleotide phosphate + (R)-Pantoate  (cytosol)
   Genes: ERR2221114.contigs.RAST.CDS.794 or (ERR2221114.contigs.RAST.CDS.2979 or ERR2221114.contigs.RAST.CDS.3112)

3. pantothenate synthase (PANTS), EC 6.3.2.1
   beta-alanine + ATP + (R)-Pantoate -> AMP + proton + (R)-Pantothenate + Diphosphate  (cytosol)
   Genes: ERR2221114.contigs.RAST.CDS.294

4. Pantothenate Kinase (PNTK), EC 2.7.1.33
   ATP + (R)-Pantothenate -> D-4-Phosphopantothenate + ADP + proton  (cytosol)
   Genes: ERR2221114.contigs.RAST.CDS.1175

5. Phosphopantothenate-Cysteine Ligase (PPNCL3), EC 6.3.2.-, 6.3.2.5
   D-4-Phosphopantothenate + ATP + L-cysteine -> N-((R)-4-Phosphopantothenoyl)-L-cysteine + AMP + proton + Diphosphate  (cytosol)
   Genes: ERR2221114.contigs.RAST.CDS.1069

6. Phosphopantothenoylcysteine Decarboxylase (PPCDC), EC 4.1.1.36
   N-((R)-4-Phosphopantothenoyl)-L-cysteine + proton -> Carbon dioxide + Pantetheine 4-phosphate  (cytosol)
   Genes: ERR2221114.contigs.RAST.CDS.1069 and ERR2221114.contigs.RAST.CDS.1069

7. Phosphopantetheine Adenylyltransferase (Ec 2.7.7.3) (PTPAT)
   ATP + proton + Pantetheine 4-phosphate -> Dephospho-CoA + Diphosphate  (cytosol)
   Genes: ERR2221114.contigs.RAST.CDS.1074

8. Dephospho Coenzyme A Kinase (DPCOAK), EC 2.7.1.24
   ATP + Dephospho-CoA -> ADP + Coenzyme A + proton  (cytosol)
   Genes: ERR2221114.contigs.RAST.CDS.3465

9. (R)-4-Phosphopantothenate:L-Cysteine Ligase Ec:6.3.2.5 (r0671)
   D-4-Phosphopantothenate + CTP + L-cysteine -> N-((R)-4-Phosphopantothenoyl)-L-cysteine + CMP + proton + Diphosphate  (cytosol)
   Genes: ERR2221114.contigs.RAST.CDS.1069

10. acyl-carrier protein synthase (ACPS1), EC 2.7.8.7
   apoprotein + Coenzyme A -> acyl carrier protein + proton + adenosine 3,5-bismonophosphate(4-)  (cytosol)
   Genes: ERR2221114.contigs.RAST.CDS.3252 or ERR2221114.contigs.RAST.CDS.3901

11. [acyl-carrier-protein] phosphodiesterase (ACPpds), EC 3.1.4.14
   acyl carrier protein + Water -> apoprotein + proton + Pantetheine 4-phosphate  (cytosol)
   Genes: ERR2221114.contigs.RAST.CDS.3134

Genes: ERR2221114.contigs.RAST.CDS.3252, ERR2221114.contigs.RAST.CDS.3901, ERR2221114.contigs.RAST.CDS.3134, ERR2221114.contigs.RAST.CDS.3465, ERR2221114.contigs.RAST.CDS.794, ERR2221114.contigs.RAST.CDS.2979, ERR2221114.contigs.RAST.CDS.3112, ERR2221114.contigs.RAST.CDS.293, ERR2221114.contigs.RAST.CDS.294, ERR2221114.contigs.RAST.CDS.1175, ERR2221114.contigs.RAST.CDS.1069, ERR2221114.contigs.RAST.CDS.1074